DTMP biosynthesis via salvage pathway in Erwinia billingiae Eb661

Class: Pyrimidine metabolism. Proteins placed by automatic annotation (unreviewed entries).

Sub-pathway: dTMP from thymine
Step 1 of 2: thymidine phosphorylase (EC 2.4.2.4); pyrimidine-nucleoside phosphorylase (EC 2.4.2.2). Genes: deoA (EbC_06090, D8MMT3)
  thymidine + phosphate = 2-deoxy-alpha-D-ribose 1-phosphate + thymine [RHEA:16037]
